Organism: Actinidia chinensis
Source: MapMan bin assignment (PLAZA 5.0)

Genes assigned to this bin (2):
- Actinidia01484
- Actinidia15830

MapMan bin: Protein biosynthesis > ribosome biogenesis > large ribosomal subunit (LSU) > LSU processome > pre-60S ribosomal subunit nuclear assembly > assembly factor (SSF1)
Identifier: 17.1.2.2.1.1
Parent bin: Protein biosynthesis > ribosome biogenesis > large ribosomal subunit (LSU) > LSU processome > pre-60S ribosomal subunit nuclear assembly
